Vitamin B12 metabolism in Collinsella aerofaciens ERR2230087
Subsystem of AGORA2 Collinsella aerofaciens ERR2230087, a genome-scale metabolic model of Collinsella aerofaciens ERR2230087, version 2.01. It holds 24 reactions and 10 genes.

- ATP + Cobinamide + H+ ⇌ Adenosyl cobinamide + triphosphate(5-) in the cytosol. Cobinamide adenyltransferase (EC 2.5.1.17), encoded by ERR2230087.contigs.RAST.CDS.1635.
- Adenosyl cobinamide + ATP → Adenosyl cobinamide phosphate + ADP + H+ in the cytosol. Adenosyl cobinamide kinase (EC 2.7.1.156), encoded by ERR2230087.contigs.RAST.CDS.1629.
- Adenosyl cobinamide phosphate + GTP + H+ → Adenosine-GDP-cobinamide + Diphosphate in the cytosol. Adenosyl cobinamide phosphate guanyltransferase (EC 2.7.1.156), encoded by ERR2230087.contigs.RAST.CDS.1629.
- Adenosine-GDP-cobinamide + N1-(alpha-D-ribosyl)-5,6-dimethylbenzimidazole → Adenosylcobalamin + GMP + H+ in the cytosol. Adenosylcobalamin 5-phosphate synthase (EC 3.1.3.73), encoded by ERR2230087.contigs.RAST.CDS.1630.
- Adenosyl cobinamide + GTP → Adenosyl cobinamide phosphate + GDP + H+ in the cytosol. Adenosyl cobinamide kinase (GTP) (EC 2.7.1.156), encoded by ERR2230087.contigs.RAST.CDS.1629.
- cobalt-precorrin 8 ⇌ Cobyrinate in the cytosol. precorrin-8X methylmutase (EC 5.4.1.2), encoded by ERR2230087.contigs.RAST.CDS.1636.
- 2 S-Adenosyl-L-methionine + Coproporphyrinogen III → 2 CO2 + 2 5-Deoxyadenosine + 2 L-methionine + Protoporphyrinogen IX in the cytosol. Oxygen Independent coproporphyrinogen-III oxidase (EC 1.3.99.22), no gene assigned.
- 3 Fumarate + Protoporphyrinogen IX → Protoporphyrin + 3 Succinate in the cytosol. protoporphyrinogen oxidase (anaerobic) (EC 1.3.3.4), no gene assigned.
- ATP + Cob(I)yrinate a,c diamide + H+ → Adenosyl cobyrinate diamide + triphosphate(5-) in the cytosol. cob(I)yrinic acid a,c-diamide adenosyltransferase (EC 2.5.1.17), encoded by ERR2230087.contigs.RAST.CDS.1635.
- Adenosyl cobyrinate diamide + 4 ATP + 4 L-glutamine + 4 H2O → adenosyl-cobyric acid + 4 ADP + 4 L-glutamate + 4 H+ + 4 phosphate in the cytosol. adenosylcobyric acid synthase (glutamine-hydrolysing) (EC 6.3.5.10), encoded by ERR2230087.contigs.RAST.CDS.1634.
- adenosyl-cobyric acid + 1-Aminopropan-2-ol + ATP → Adenosyl cobinamide + ADP + H+ + phosphate in the cytosol. adenosylcobinamide-phosphate synthase (EC 6.3.1.10), encoded by ERR2230087.contigs.RAST.CDS.1632.
- adenosyl-cobyric acid + D-1-Aminopropan-2-ol O-phosphate + ATP → Adenosyl cobinamide phosphate + ADP + H+ + phosphate in the cytosol. adenosylcobinamide-phosphate synthase (EC 6.3.1.10), encoded by ERR2230087.contigs.RAST.CDS.1632.
- S-Adenosyl-L-methionine + Precorrin 3B → S-Adenosyl-L-homocysteine + 3 H+ + Precorrin 4 in the cytosol. precorrin-3B C17-methyltransferase (EC 2.1.1.131), encoded by ERR2230087.contigs.RAST.CDS.1625.
- S-Adenosyl-L-methionine + Precorrin 4 → S-Adenosyl-L-homocysteine + H+ + Precorrin 5 in the cytosol. precorrin-4 C11-methyltransferase (EC 2.1.1.133), encoded by ERR2230087.contigs.RAST.CDS.1621.
- H+ + Precorrin 8 → Hydrogenobyrinate in the cytosol. precorrin-8X methylmutase (EC 5.4.1.2), encoded by ERR2230087.contigs.RAST.CDS.1636.
- N1-(5-Phospho-alpha-D-ribosyl)-5,6-dimethylbenzimidazole + H2O → phosphate + N1-(alpha-D-ribosyl)-5,6-dimethylbenzimidazole in the cytosol. alpha-ribazole 5-phosphate phosphatase (EC 3.1.3.-), no gene assigned.
- 2 S-Adenosyl-L-methionine + Uroporphyrinogen III → 2 S-Adenosyl-L-homocysteine + dihydrosirohydrochlorin + H+ in the cytosol. uroporphyrinogen methyltransferase (EC 2.1.1.107), no gene assigned.
- S-Adenosyl-L-methionine + dihydrosirohydrochlorin → S-Adenosyl-L-homocysteine + H+ + Precorrin 3 A in the cytosol. precorrin-2 C20-methyltransferase (EC 2.1.1.130), encoded by ERR2230087.contigs.RAST.CDS.1623.
- dihydrosirohydrochlorin + NAD+ → H+ + NADH + sirohydrochlorin in the cytosol. sirohydrochlorin dehydrogenase (NAD) (EC 1.3.1.76, 2.1.1.107), no gene assigned.
- Co2+ + sirohydrochlorin → cobalt-precorrin 2 + H+ in the cytosol. sirohydrochlorin cobaltochelatase, irreversible (EC 4.99.1.3), encoded by ERR2230087.contigs.RAST.CDS.1620.
- S-Adenosyl-L-methionine + cobalt-precorrin 2 → S-Adenosyl-L-homocysteine + cobalt-precorrin 3 + H+ in the cytosol. precorrin-2 C20-methyltransferase (EC 2.1.1.130), encoded by ERR2230087.contigs.RAST.CDS.1623.
- S-Adenosyl-L-methionine + cobalt-precorrin 3 → S-Adenosyl-L-homocysteine + cobalt-precorrin 4 in the cytosol. precorrin-3B C17-methyltransferase (EC 2.1.1.131), encoded by ERR2230087.contigs.RAST.CDS.1625.
- S-Adenosyl-L-methionine + cobalt-precorrin 4 → S-Adenosyl-L-homocysteine + cobalt-precorrin 5 + H+ in the cytosol. precorrin-4 C11-methyltransferase (EC 2.1.1.133), encoded by ERR2230087.contigs.RAST.CDS.1621.
- Fe2+ + sirohydrochlorin → 3 H+ + Siroheme in the cytosol. sirohydrochlorin ferrochelatase (EC 2.1.1.107, 1.3.1.76, 4.99.1.4), no gene assigned.

Genes: ERR2230087.contigs.RAST.CDS.1629, ERR2230087.contigs.RAST.CDS.1632, ERR2230087.contigs.RAST.CDS.1634, ERR2230087.contigs.RAST.CDS.1630, ERR2230087.contigs.RAST.CDS.1635, ERR2230087.contigs.RAST.CDS.1623, ERR2230087.contigs.RAST.CDS.1625, ERR2230087.contigs.RAST.CDS.1621, ERR2230087.contigs.RAST.CDS.1636, ERR2230087.contigs.RAST.CDS.1620